Pathway: C-type lectin receptor signaling pathway - Hemicordylus capensis (graceful crag lizard)
KEGG pathway hcg04625
Organism: Hemicordylus capensis (graceful crag lizard) (Eukaryotes > Animals > Reptiles > Squamata)
Derived from the reference map by orthology, which does not show that the pathway is active here.
Class: Organismal Systems > Immune system

[Interactions and regulation (reference wiring, genes placed by orthology)]
  LSP1 indirectly activates HRAS group (HRAS, KRAS, NRAS, MRAS, RRAS, RRAS2, 128330371 [KRAS]) by phosphorylation.
  HRAS group activates RAF1.
  RAF1 activates RELA by phosphorylation.
  RELA binds RELB.
  The complex of RELA + RELB induces expression of IL12A/IL12B and IL1B.
  Calcium cation activates CALM3 group (CALM3, CALML4, CALML6, CALM1, CALM2, 128337100 [CALM]).
  CALM3 group activates PPP3CA group (PPP3CA, PPP3CC, PPP3CB, PPP3R1).
  PPP3CA group activates NFATC1 group (NFATC1, NFATC2, NFATC3, NFATC4) by dephosphorylation.
  128331457 [PYCARD] activates 128336113 [CASP1].
  RELB binds NFKB2.
  NFATC1 group induces expression of IL10, EGR2/EGR3 and PTGS2.
  D-Mannose activates 128342385 [CLEC4L_M] group (128342385 [CLEC4L_M], 128345832 [CLEC4L_M], 128345848 [CLEC4L_M], 128348097 [CLEC4L_M], 128348109 [CLEC4L_M]).
  128342385 [CLEC4L_M] group binds LSP1.
  LSP1 binds ARHGEF12.
  LSP1 indirectly activates SRC.
  ARHGEF12 activates HRAS group and RHOA/128346925 [RHOA].
  RHOA/128346925 [RHOA] indirectly activates PAK1.
  PAK1 activates RAF1 by phosphorylation.
  RAF1 binds KSR1 and PLK3.
  RELA binds NFKB1.
  SRC activates RAF1 by phosphorylation.
  FCER1G binds SYK/128347871 [SYK].
  SYK/128347871 [SYK] activates CARD9.
  CARD9 binds BCL10.
  BCL10 binds MALT1.
  CBLC/CBLB inhibits SYK/128347871 [SYK] by ubiquitination.
  SYK/128347871 [SYK] activates PLCG2.
  SYK/128347871 [SYK] binds PTPN11/128338331 [PTPN11].
  SYK/128347871 [SYK] indirectly activates MAP3K14 by phosphorylation.
  PLCG2 activates D-myo-Inositol 1,4,5-trisphosphate and Diacylglycerol.
  D-myo-Inositol 1,4,5-trisphosphate activates ITPR1/ITPR2/ITPR3.
  MAP3K14 activates CHUK by phosphorylation.
  CHUK activates NFKB2 by phosphorylation.
  PRKCD activates MAPK3/MAPK1.
  PRKCD activates CARD9 by phosphorylation.
  MAPK3/MAPK1 indirectly activates Hydrogen peroxide/Hydroxyl radical.
  The complex of CARD9 + BCL10 + MALT1 activates the complex of IKBKG + CHUK/IKBKB, MAPK13 group (MAPK13, MAPK14, MAPK11, MAPK12), MAPK10/MAPK9/MAPK8 and MAPK3/MAPK1.
  MAPK3/MAPK1 activates JUN by phosphorylation.
  MAPK10/MAPK9/MAPK8 activates JUN by phosphorylation.
  MAPK13 group activates JUN by phosphorylation.
  The complex of IKBKG + CHUK/IKBKB phosphorylates NFKBIA.
  NFKBIA dissociates from the complex of NFKB1 + RELA.
  The complex of CARD9 + BCL10 + MALT1 activates the complex of IKBKG + CHUK/IKBKB, MAPK13 group, MAPK10/MAPK9/MAPK8 and MAPK3/MAPK1.
  The complex of IKBKG + CHUK/IKBKB phosphorylates NFKBIA.
  NFKBIA dissociates from the complex of NFKB1 + RELA.
  IKBKG binds CHUK/IKBKB.
  JUN induces expression of IL12A/IL12B.
  The complex of NFKB1 + RELA induces expression of IL1B, 128346024 [TNF], IL6, IL12A/IL12B and IL10.
  L-Fucose activates 128342385 [CLEC4L_M] group.
  LSP1 binds IKBKE and CYLD group (CYLD, 128322741 [CYLD], 128324961 [CYLD], 128332150 [CYLD]).
  IKBKE activates STAT1 by phosphorylation.
  IKBKE inhibits CYLD group by phosphorylation.
  CYLD group inhibits BCL3.
  MAPKAPK2 activates LSP1 by phosphorylation.
  The complex of NFKB1 + RELA induces expression of IL6, IL10 and IL12A/IL12B.
  IRF9 binds STAT1.
  STAT1 binds STAT2.
  The complex of NFKB1 + RELA induces expression of IL6, IL1B and 128346024 [TNF].
  The complex of STAT2 + STAT1 + IRF9 induces expression of IL17D.
  The complex of CARD9 + BCL10 + MALT1 activates the complex of IKBKG + CHUK/IKBKB.
  The complex of CARD9 + BCL10 + MALT1 indirectly activates PIK3CD group (PIK3CD, PIK3CB, PIK3CA, PIK3R3, PIK3R1, PIK3R2, 128330757 [PIK3CA_B_D]).
  PIK3CD group indirectly activates AKT2/AKT1/AKT3.
  AKT2/AKT1/AKT3 activates MDM2 by phosphorylation.
  The complex of IKBKG + CHUK/IKBKB phosphorylates NFKBIA.
  NFKBIA dissociates from the complex of NFKB1 + RELA.
  MDM2 binds IRF1.
  BCL3 binds NFKB1.
  The complex of BCL3 + NFKB1 induces expression of IL10 and CCL22.
  The complex of BCL3 + NFKB1 represses expression of IL6 and IL12A/IL12B.
  The complex of MDM2 + IRF1 represses expression of IL12A/IL12B.
  The complex of CARD9 + BCL10 + MALT1 activates the complex of IKBKG + CHUK/IKBKB.
  NFKB1 binds RELA.
  The complex of NFKB1 + RELA induces expression of IL6, IL12A/IL12B and IL1B.
  NFATC1 group induces expression of IL17D.

[Genes]
  128330757: phosphatidylinositol 4,5-bisphosphate 3-kinase catalytic subunit alpha isoform-like isoform X1 [K00922; EC 2.7.1.153]
  PIK3CD (128338505): phosphatidylinositol 4,5-bisphosphate 3-kinase catalytic subunit delta isoform isoform X1 [K00922; EC 2.7.1.153]
  PIK3CB (128350811): phosphatidylinositol 4,5-bisphosphate 3-kinase catalytic subunit beta isoform isoform X1 [K00922; EC 2.7.1.153]
  PIK3CA (128351621): phosphatidylinositol 4,5-bisphosphate 3-kinase catalytic subunit alpha isoform [K00922; EC 2.7.1.153]
  128336113: caspase-1-like [K01370; EC 3.4.22.36]
  CALM3 (128333013): calmodulin-3 [K02183]
  CALML4 (128335101): calmodulin-like protein 4 [K02183]
  128337100: calmodulin-1 [K02183]
  CALML6 (128338604): calmodulin-like protein 6 [K02183]
  CALM1 (128344257): calmodulin-1 [K02183]
  CALM2 (128352405): calmodulin-2 isoform X1 [K02183]
  NFKB1 (128326333): nuclear factor NF-kappa-B p105 subunit isoform X1 [K02580]
  PIK3R3 (128324386): phosphatidylinositol 3-kinase regulatory subunit gamma isoform X1 [K02649]
  PIK3R1 (128344776): phosphatidylinositol 3-kinase regulatory subunit alpha isoform X1 [K02649]
  PIK3R2 (128346633): phosphatidylinositol 3-kinase regulatory subunit beta isoform X1 [K02649]
  HRAS (128340461): GTPase HRas isoform X1 [K02833]
  128346024: tumor necrosis factor superfamily, member 2 [K03156]
  PPP3CA (128326702): protein phosphatase 3 catalytic subunit alpha isoform X1 [K04348; EC 3.1.3.16]
  PPP3CC (128333600): serine/threonine-protein phosphatase 2B catalytic subunit gamma isoform isoform X1 [K04348; EC 3.1.3.16]
  PPP3CB (128349760): serine/threonine-protein phosphatase 2B catalytic subunit beta isoform isoform X1 [K04348; EC 3.1.3.16]
  RAF1 (128346700): RAF proto-oncogene serine/threonine-protein kinase isoform X1 [K04366; EC 2.7.11.1]
  MAPK3 (128332006): mitogen-activated protein kinase 3 isoform X1 [K04371; EC 2.7.11.24]
  MAPK1 (128337970): mitogen-activated protein kinase 1 [K04371; EC 2.7.11.24]
  PAK1 (128351249): serine/threonine-protein kinase PAK 1 isoform X1 [K04409; EC 2.7.11.1]
  MAPK10 (128326605): mitogen-activated protein kinase 10 isoform X1 [K04440; EC 2.7.11.24]
  MAPK9 (128343472): mitogen-activated protein kinase 9 isoform X1 [K04440; EC 2.7.11.24]
  MAPK8 (128349526): mitogen-activated protein kinase 8 isoform X1 [K04440; EC 2.7.11.24]
  MAPK13 (128324264): mitogen-activated protein kinase 13 isoform X1 [K04441; EC 2.7.11.24]
  MAPK14 (128324265): mitogen-activated protein kinase 14 isoform X1 [K04441; EC 2.7.11.24]
  MAPK11 (128327546): mitogen-activated protein kinase 11 isoform X1 [K04441; EC 2.7.11.24]
  MAPK12 (128327605): mitogen-activated protein kinase 12 isoform X1 [K04441; EC 2.7.11.24]
  MAPKAPK2 (128324853): MAP kinase-activated protein kinase 2 [K04443; EC 2.7.11.1]
  NFATC1 (128324514): nuclear factor of activated T-cells, cytoplasmic 1 isoform X1 [K04446]
  JUN (128324617): transcription factor Jun [K04448]
  AKT2 (128332580): RAC-beta serine/threonine-protein kinase isoform X1 [K04456; EC 2.7.11.1]
  AKT1 (128339275): RAC-alpha serine/threonine-protein kinase isoform X1 [K04456; EC 2.7.11.1]
  AKT3 (128347312): RAC-gamma serine/threonine-protein kinase isoform X1 [K04456; EC 2.7.11.1]
  MAP3K14 (128331536): mitogen-activated protein kinase kinase kinase 14 [K04466; EC 2.7.11.25]
  CHUK (128350445): inhibitor of nuclear factor kappa-B kinase subunit alpha isoform X1 [K04467; EC 2.7.11.10]
  NFKB2 (128351152): nuclear factor NF-kappa-B p100 subunit [K04469]
  RHOA (128345307): transforming protein RhoA [K04513]
  128346925: transforming protein RhoA-like [K04513]
  IL1B (128333860): interleukin-1 beta [K04519]
  IRF9 (128328782): interferon regulatory factor 9 [K04693]
  NFKBIA (128340986): NF-kappa-B inhibitor alpha [K04734]
  RELA (128337178): transcription factor p65 isoform X1 [K04735]
  ITPR1 (128345171): inositol 1,4,5-trisphosphate receptor type 1 isoform X1 [K04958]
  ITPR2 (128326332): inositol 1,4,5-trisphosphate receptor type 2 isoform X1 [K04959]
  ITPR3 (128323350): inositol 1,4,5-trisphosphate receptor type 3 isoform X1 [K04960]
  IL6 (128331359): interleukin-6 [K05405]
  IL12A (128352498): interleukin-12 subunit alpha isoform X1 [K05406]
  IL12B (128344008): interleukin-12 subunit beta [K05425]
  IL10 (128324336): interleukin-10 [K05443]
  IL17D (128351071): interleukin-17D isoform X1 [K05492]
  SRC (128323716): proto-oncogene tyrosine-protein kinase Src isoform X1 [K05704; EC 2.7.10.2]
  SYK (128345141): tyrosine-protein kinase SYK isoform X1 [K05855; EC 2.7.10.2]
  128347871: tyrosine-protein kinase SYK-like isoform X1 [K05855; EC 2.7.10.2]
  PLCG2 (128334301): 1-phosphatidylinositol 4,5-bisphosphate phosphodiesterase gamma-2 isoform X1 [K05859; EC 3.1.4.11]
  PRKCD (128347886): protein kinase C delta type isoform X1 [K06068; EC 2.7.11.13]
  PPP3R1 (128339952): calcineurin subunit B type 1 isoform X1 [K06268]
  128342385: hepatic lectin-like [K06563]
  128345832: hepatic lectin-like [K06563]
  128345848: hepatic lectin-like isoform X1 [K06563]
  128348097: LOW QUALITY PROTEIN: CD209 antigen-like protein D [K06563]
  128348109: hepatic lectin-like [K06563]
  MDM2 (128327319): E3 ubiquitin-protein ligase Mdm2 isoform X1 [K06643; EC 2.3.2.27]
  IKBKB (128333575): inhibitor of nuclear factor kappa-B kinase subunit beta [K07209; EC 2.7.11.10]
  IKBKG (128345404): NF-kappa-B essential modulator isoform X1 [K07210]
  IKBKE (128322911): inhibitor of nuclear factor kappa-B kinase subunit epsilon [K07211; EC 2.7.11.10]
  PTPN11 (128337930): tyrosine-protein phosphatase non-receptor type 11 isoform X1 [K07293; EC 3.1.3.48]
  128338331: tyrosine-protein phosphatase non-receptor type 11-like isoform X1 [K07293; EC 3.1.3.48]
  BCL10 (128323588): B-cell CLL/lymphoma 10 [K07368]
  MALT1 (128345574): mucosa-associated lymphoid tissue lymphoma translocation protein 1 [K07369; EC 3.4.22.-]
  ARHGEF12 (128333585): rho guanine nucleotide exchange factor 12 isoform X1 [K07532]
  KRAS (128325732): GTPase KRas isoform X1 [K07827]
  128330371: GTPase HRas-like isoform X1 [K07827]
  NRAS (128324461): GTPase NRas [K07828]
  RRAS (128329378): ras-related protein R-Ras [K07830]
  RRAS2 (128348881): ras-related protein R-Ras2 isoform X1 [K07830]
  MRAS (128330575): ras-related protein M-Ras isoform X1 [K07831]
  FCER1G (128336921): high affinity immunoglobulin epsilon receptor subunit gamma [K07983]
  128322741: ubiquitin carboxyl-terminal hydrolase CYLD-like isoform X1 [K08601; EC 3.4.19.12]
  128324961: ubiquitin carboxyl-terminal hydrolase CYLD-like isoform X1 [K08601; EC 3.4.19.12]
  128332150: ubiquitin carboxyl-terminal hydrolase CYLD-like isoform X1 [K08601; EC 3.4.19.12]
  CYLD (128334412): ubiquitin carboxyl-terminal hydrolase CYLD isoform X1 [K08601; EC 3.4.19.12]
  PLK3 (128325176): serine/threonine-protein kinase PLK3 [K08862; EC 2.7.11.21]
  RELB (128332998): transcription factor RelB isoform X1 [K09253]
  BCL3 (128333395): B-cell CLL/lymphoma 3 protein [K09258]
  IRF1 (128341830): interferon regulatory factor 1 [K09444]
  STAT1 (128335373): signal transducer and activator of transcription 1 [K11220]
  STAT2 (128345788): signal transducer and activator of transcription 2 [K11221]
  PTGS2 (128323529): prostaglandin G/H synthase 2 [K11987; EC 1.14.99.1]
  EGR2 (128348903): early growth response protein 2 [K12496]
  EGR3 (128333681): early growth response protein 3 [K12497]
  CARD9 (128339001): caspase recruitment domain-containing protein 9 [K12794]
  128331457: apoptosis-associated speck-like protein containing a CARD [K12799]
  LSP1 (128334847): lymphocyte-specific protein 1 [K14957]
  KSR1 (128336083): kinase suppressor of Ras 1 [K14958]
  NFATC2 (128324779): nuclear factor of activated T-cells, cytoplasmic 2 isoform X1 [K17332]
  NFATC3 (128334460): nuclear factor of activated T-cells, cytoplasmic 3 [K17333]
  NFATC4 (128331740): nuclear factor of activated T-cells, cytoplasmic 4 isoform X1 [K17334]
  CCL22 (128334526): C-C motif chemokine 22 [K21083]
  CBLC (128333041): E3 ubiquitin-protein ligase CBL-C [K22517; EC 2.3.2.27]
  CBLB (128350878): E3 ubiquitin-protein ligase CBL-B isoform X1 [K22517; EC 2.3.2.27]
